superpathway of indole-3-acetate conjugate biosynthesis

Organism: Zea mays Ki11
Source: MaizeGDB_E2P2_Ki11 E2P2 pathway table (computationally predicted pathway/genome database)

Identifier: PWY-1782
Synonyms: superpathway of IAA conjugation; superpathway of indole-3-acetic acid conjugate biosynthesis; superpathway of IAA conjugate biosynthesis
Pathway class: Indole-3-acetate Inactivation
Linked pathways: (indol-3-yl)acetate -> indole-3-acetate biosynthesis II
Evidence in the reference record: experimental
References: PMID 9733548

Summary (from the reference record of this pathway):
There are at least two types of IAA conjugates: ester and amide conjugates. The ester conjugates are formed with sugars or polyols through an oxygen bridge, whereas the amide conjugates are formed with amino acids or polypeptides through an amide bond. The content of conjugates varies among different plants. Arabidopsis leaves contain predominantly amide conjugates while maize has been shown to possess various ester conjugates. IAA-polypeptides are proposed to constitute the bulk fraction of amide conjugates in Arabidopsis. A 35kDa protein covalently linked with IAA was detected using the bean IAP1 protein probe [PMID 11830675]. In addition to the amide conjugates IAA-glucose has been detected in Arabidopsis leaves. It is thought IAA-glucose is an intermediate in IAA metabolism. Unlike what is known in maize, the next coupling reaction has not been identified for IAA-glucose. Although considerable studies (esp. radio tracer experiments) have been carried out in the area of IAA amide conjugate biosynthesis in Arabidopsis, enzymes and enzymatic reactions are poorly characterized.

Reaction steps:
1. UDP-α-D-glucose + (indol-3-yl)acetate => indole-3-acetyl-β-1-D-glucose + UDP (EC 2.4.1.121; 2.4.1.121-RXN)
   enzyme: indole-3-acetate beta-glucosyltransferase, encoded by Zm00030ab053830

Genes (1): Zm00030ab053830
